A KEGG organism pathway
Organism: Vibrio aquimaris (Prokaryotes > Bacteria > other Gammaproteobacteria > Vibrio)
Projected from a reference pathway through KEGG orthologs, so not all of it need apply to this organism.
Only part of this genome's gene assignments is listed here.

[Reaction sequence 1]
1) L-Tyrosine <=> 3-(4-Hydroxyphenyl)pyruvate. L-Tyrosine + 2-Oxoglutarate <=> 3-(4-Hydroxyphenyl)pyruvate + L-Glutamate (R00734, EC 2.6.1.1, 2.6.1.57, 2.6.1.9). Catalysed by aspartate aminotransferase: tyrB (FIV01_16365); histidinol-phosphate aminotransferase: hisC (FIV01_06080); aromatic-amino-acid transaminase: aspC (FIV01_08685).
2) 3-(4-Hydroxyphenyl)pyruvate => Homogentisate. 3-(4-Hydroxyphenyl)pyruvate + Oxygen <=> Homogentisate + CO2 (R02521, EC 1.13.11.27). Catalysed by 4-hydroxyphenylpyruvate dioxygenase: hpd1 (FIV01_06530), hpd2 (FIV01_07825).
3) Homogentisate => 4-Maleylacetoacetate. Homogentisate + Oxygen <=> 4-Maleylacetoacetate (R02519, EC 1.13.11.5). Catalysed by homogentisate 1,2-dioxygenase: hmgA (FIV01_06535).
4) 4-Maleylacetoacetate <=> 4-Fumarylacetoacetate (R03181, EC 5.2.1.2). Catalysed by maleylacetoacetate isomerase: nagL (FIV01_06545).
5) 4-Fumarylacetoacetate => Acetoacetate + Fumarate. Acetoacetate + Fumarate <=> 4-Fumarylacetoacetate + H2O (R01364, EC 3.7.1.2). Catalysed by fumarylacetoacetate (FAA) hydrolase: FIV01_06540.

[Further reactions]
5-Carboxymethyl-2-hydroxymuconate <=> 5-Carboxy-2-oxohept-3-enedioate (R04379, EC 5.3.3.10). Catalysed by 5-carboxymethyl-2-hydroxymuconate isomerase: FIV01_01255.
Tyramine => 4-Hydroxyphenylacetaldehyde. Tyramine + H2O + Oxygen <=> 4-Hydroxyphenylacetaldehyde + Ammonia + Hydrogen peroxide (R02382, EC 1.4.3.4). Catalysed by monoamine oxidase: pao (FIV01_02180).
Dopamine => 3,4-Dihydroxyphenylacetaldehyde. Dopamine + H2O + Oxygen <=> 3,4-Dihydroxyphenylacetaldehyde + Ammonia + Hydrogen peroxide (R04300, EC 1.4.3.4). Catalysed by monoamine oxidase: pao.
3-Methoxytyramine => 3-Methoxy-4-hydroxyphenylacetaldehyde. 3-Methoxytyramine + H2O + Oxygen <=> 3-Methoxy-4-hydroxyphenylacetaldehyde + Hydrogen peroxide + Ammonia (R04890, EC 1.4.3.4). Catalysed by monoamine oxidase: pao.
L-Noradrenaline => 3,4-Dihydroxymandelaldehyde. L-Noradrenaline + H2O + Oxygen <=> 3,4-Dihydroxymandelaldehyde + Ammonia + Hydrogen peroxide (R02532, EC 1.4.3.4). Catalysed by monoamine oxidase: pao.
L-Normetanephrine => 3-Methoxy-4-hydroxyphenylglycolaldehyde. L-Normetanephrine + H2O + Oxygen <=> 3-Methoxy-4-hydroxyphenylglycolaldehyde + Ammonia + Hydrogen peroxide (R04893, EC 1.4.3.4). Catalysed by monoamine oxidase: pao.
L-Adrenaline => 3,4-Dihydroxymandelaldehyde. L-Adrenaline + H2O + Oxygen <=> 3,4-Dihydroxymandelaldehyde + Methylamine + Hydrogen peroxide (R02919, EC 1.4.3.4). Catalysed by monoamine oxidase: pao.
L-Metanephrine => 3-Methoxy-4-hydroxyphenylglycolaldehyde. L-Metanephrine + H2O + Oxygen <=> 3-Methoxy-4-hydroxyphenylglycolaldehyde + Hydrogen peroxide + Methylamine (R04894, EC 1.4.3.4). Catalysed by monoamine oxidase: pao.
3,4-Dihydroxyphenylethyleneglycol <=> 3,4-Dihydroxymandelaldehyde. 3,4-Dihydroxyphenylethyleneglycol + NAD+ <=> 3,4-Dihydroxymandelaldehyde + NADH + H+ (R04880, EC 1.1.1.1). Catalysed by S-(hydroxymethyl)glutathione dehydrogenase / alcohol dehydrogenase: frmA (FIV01_20050); acetaldehyde dehydrogenase / alcohol dehydrogenase: adhE2 (FIV01_05065).

This pathway is Tyrosine metabolism - Vibrio aquimaris.
KEGG pathway vaq00350
Class: Metabolism > Amino acid metabolism

[Modules complete in this genome]
Tyrosine degradation, tyrosine => homogentisate (M00044)
